Organism: Brucella rhizosphaerae. Proteins placed by automatic annotation (unreviewed entries).

Sub-pathway: UDP from UMP (UMPK route)
Step 1 of 1: UMP kinase (EC 2.7.4.22). Genes: pyrH (CEV32_0652, A0A256FIG2)
  UMP + ATP = UDP + ADP [RHEA:24400]

Sub-pathway: CTP from UDP
Step 2 of 2: CTP synthase (glutamine hydrolyzing) (EC 6.3.4.2). Genes: pyrG (CEV32_0629, A0A256FIE0)
  UTP + L-glutamine + ATP + H2O = CTP + L-glutamate + ADP + phosphate + 2 H(+) [RHEA:26426]
  L-glutamine + H2O = L-glutamate + NH4(+) [RHEA:15889]
  UTP + NH4(+) + ATP = CTP + ADP + phosphate + 2 H(+) [RHEA:16597]

Pathway: CTP biosynthesis via de novo pathway (pyrimidine metabolism) in Brucella rhizosphaerae.
